Stutzerimonas stutzeri SLG510A3-8

Carbohydrate-active enzymes of this genome, by CAZy family (locus or protein name [GenBank protein]).
Taxonomy ID: 316
Lineage: cellular organisms; Bacteria; Pseudomonadati; Pseudomonadota; Gammaproteobacteria; Pseudomonadales; Pseudomonadaceae; Stutzerimonas; group; Stutzerimonas stutzeri subgroup; Stutzerimonas stutzeri
Glycoside Hydrolases (GH) in 33 proteins; GlycosylTransferases (GT) in 33 proteins; Carbohydrate Esterases (CE) in 2 proteins; Carbohydrate-Binding Modules (CBM) in 10 proteins

GH1 (1): AB691_3127 [AKN28001.1]
GH3 (2): AB691_2947 [AKN27825.1]; AB691_2703 [AKN27587.1]
GH5 (2): AB691_1415 [AKN26321.1]; AB691_1703 [AKN26606.1]
GH13 (8): AB691_0038 [AKN24961.1]; AB691_2244 [AKN27139.1]; AB691_0559 [AKN25480.1]; AB691_2245 [AKN27140.1]; AB691_0558 [AKN25479.1]; AB691_3634 [AKN28492.1]; AB691_3625 [AKN28483.1]; AB691_2260 [AKN27155.1]
GH13+CBM20 (1): AB691_3637 [AKN28495.1]
GH23 (5): AB691_3333 [AKN28201.1]; AB691_1710 [AKN26613.1]; AB691_3043 [AKN27917.1]; AB691_2408 [AKN27297.1]; AB691_0214 [AKN25136.1]
GH23+CBM50+CBM50+CBM50 (1): AB691_2145 [AKN27040.1]
GH37 (1): AB691_4082 [AKN28935.1]
GH39 (1): AB691_2683 [AKN27567.1]
GH73 (1): AB691_1359 [AKN26265.1]
GH77 (1): AB691_2261 [AKN27156.1]
GH103 (2): AB691_3938 [AKN28791.1]; AB691_3945 [AKN28798.1]
GH186 (1): AB691_2946 [AKN27824.1]
GHnc (2): AB691_2836 [AKN27714.1]; AB691_3944 [AKN28797.1]
GT1 (1): AB691_4033 [AKN28886.1]
GT2 (6): AB691_2677 [AKN27561.1]; AB691_1698 (fragment) [AKN26601.1]; AB691_2945 [AKN27823.1]; AB691_2689 [AKN27573.1]; AB691_0652 [AKN25573.1]; AB691_0051 [AKN24974.1]
GT4 (9): AB691_4006 [AKN28859.1]; AB691_2686 [AKN27570.1]; AB691_1686 (fragment) [AKN26589.1]; AB691_2684 (fragment) [AKN27568.1]; AB691_4000 (fragment) [AKN28853.1]; AB691_3129 [AKN28003.1]; AB691_2681 [AKN27565.1]; AB691_1451 [AKN26356.1]; AB691_1950 (fragment) [AKN26850.1]
GT5 (1): AB691_2263 [AKN27158.1]
GT9 (2): AB691_4007 [AKN28860.1]; AB691_4008 (fragment) [AKN28861.1]
GT19 (1): AB691_1501 [AKN26406.1]
GT20 (1): AB691_3504 [AKN28369.1]
GT26 (1): AB691_1697 (fragment) [AKN26600.1]
GT28 (1): AB691_1083 [AKN25994.1]
GT30 (1): AB691_3986 [AKN28839.1]
GT35 (2): AB691_0387 [AKN25308.1]; AB691_2499 [AKN27387.1]
GT51 (3): AB691_3538 [AKN28398.1]; AB691_4181 [AKN29034.1]; AB691_0623 [AKN25544.1]
GT104 (1): AB691_1663 (fragment) [AKN26566.1]
GT119 (2): AB691_1082 [AKN25993.1]; AB691_3946 [AKN28799.1]
GT133 (1): AB691_1679 [AKN26582.1]
CE4 (1): AB691_3352 [AKN28220.1]
CE11 (1): AB691_1089 [AKN26000.1]
CBM41+CBM48+GH13 (1): AB691_3208 [AKN28082.1]
CBM48+GH13 (3): AB691_2262 [AKN27157.1]; AB691_2246 [AKN27141.1]; AB691_2258 [AKN27153.1]
CBM50 (3): AB691_0024 [AKN24947.1]; AB691_1524 [AKN26429.1]; AB691_3832 [AKN28685.1]